One subsystem of Minicystis-rosea (paromita98/RECONSTRUCTION-OF-GENOME-SCALE-METABOLIC-MODEL), a genome-scale metabolic model of Minicystis rosea: 13 reactions and 4 genes.

reaction | equation | compartment | EC | gene rule | PMID
Adenosine:phosphate alpha-D-ribosyltransferase | Phosphate + Adenosine ⇌ Adenine + Ribose 1-phosphate | cytosol | 2.4.2.1 | NZ_CP016211_1_1709716_1709021 or NZ_CP016211_1_8798448_8799242 | -
Deoxyadenosine:orthophosphate ribosyltransferase | Phosphate + Deoxyadenosine ⇌ Adenine + deoxyribose-1-phosphate | cytosol | 2.4.2.1 | NZ_CP016211_1_1709716_1709021 or NZ_CP016211_1_8798448_8799242 | -
Deoxyguanosine:orthophosphate ribosyltransferase | Phosphate + Deoxyguanosine ⇌ Guanine + deoxyribose-1-phosphate | cytosol | 2.4.2.2, 2.4.2.4 | NZ_CP016211_1_1277712_1276417 or NZ_CP016211_1_1709716_1709021 or NZ_CP016211_1_8798448_8799242 | -
guanosine:phosphate alpha-D-ribosyltransferase | Phosphate + Guanosine ⇌ Ribose 1-phosphate + Guanine | cytosol | 2.4.2.1 | NZ_CP016211_1_1709716_1709021 or NZ_CP016211_1_8798448_8799242 | -
inosine:phosphate alpha-D-ribosyltransferase | Phosphate + Inosine ⇌ Ribose 1-phosphate + HYXN | cytosol | 2.4.2.1 | NZ_CP016211_1_1709716_1709021 or NZ_CP016211_1_8798448_8799242 | -
Deoxyinosine:orthophosphate ribosyltransferase | Phosphate + Deoxyinosine ⇌ HYXN + deoxyribose-1-phosphate | cytosol | 2.4.2.2, 2.4.2.4 | NZ_CP016211_1_1277712_1276417 or NZ_CP016211_1_1709716_1709021 or NZ_CP016211_1_8798448_8799242 | -
deoxyuridine:orthophosphate 2-deoxy-D-ribosyltransferase | Phosphate + Deoxyuridine ⇌ Uracil + deoxyribose-1-phosphate | cytosol | 2.4.2.2, 2.4.2.4 | NZ_CP016211_1_1277712_1276417 or NZ_CP016211_1_1709716_1709021 or NZ_CP016211_1_8798448_8799242 | -
purine-nucleoside:phosphate ribosyltransferase | Phosphate + Nebularine ⇌ Ribose 1-phosphate + Purine | cytosol | 2.4.2.1 | NZ_CP016211_1_1709716_1709021 or NZ_CP016211_1_8798448_8799242 | -
N-Ribosylnicotinamide:orthophosphate ribosyltransferase | Phosphate + N-Ribosylnicotinamide → H+ + Nicotinamide + Ribose 1-phosphate | cytosol | 2.4.2.1 | NZ_CP016211_1_1709716_1709021 or NZ_CP016211_1_8798448_8799242 | -
Nicotinate D-ribonucleoside:orthophosphate ribosyltransferase | Phosphate + Nicotinate D-ribonucleoside → H+ + Ribose 1-phosphate + Niacin | cytosol | 2.4.2.1 | NZ_CP016211_1_1709716_1709021 or NZ_CP016211_1_8798448_8799242 | -
Xanthosine:orthophosphate ribosyltransferase | Phosphate + Xanthosine → Ribose 1-phosphate + XAN | cytosol | 2.4.2.1 | NZ_CP016211_1_1709716_1709021 or NZ_CP016211_1_8798448_8799242 | -
S-adenosyl-L-methionine:arsenite As-methyltransferase | S-Adenosyl-L-methionine + Arsenite ⇌ H+ + S-Adenosyl-homocysteine + Methylarsonate | cytosol | 2.1.1.137, 2.1.1.138 | NZ_CP016211_1_9098149_9097436 | -
S-adenosyl-L-methionine:methylarsonite As-methyltransferase | S-Adenosyl-L-methionine + Methylarsonite ⇌ 2 H+ + S-Adenosyl-homocysteine + Cacodylate | cytosol | 2.1.1.137, 2.1.1.138 | NZ_CP016211_1_9098149_9097436 | -

Subsystem: arsenic detoxification (mammals)